# Purine metabolism - Campylobacter ureolyticus
KEGG pathway cure00230
Organism: Campylobacter ureolyticus (Prokaryotes > Bacteria > Campylobacterota > Campylobacter)
Genes are placed on KEGG's reference pathway by orthology. The organism may not use every step.
Class: Metabolism > Nucleotide metabolism

## Guanine ribonucleotide biosynthesis, IMP => GDP,GTP (module M00050, complete in this genome)
1. IMP => Xanthosine 5'-phosphate. IMP + NAD+ + H2O <=> Xanthosine 5'-phosphate + NADH + H+ (R01130, EC 1.1.1.205). Catalysed by IMP dehydrogenase: guaB (CUREO_0301).
2. Xanthosine 5'-phosphate => GMP. ATP + Xanthosine 5'-phosphate + Ammonia <=> AMP + Diphosphate + GMP (R01230, EC 6.3.5.2). Catalysed by GMP synthase (glutamine-hydrolysing): guaA (CUREO_0332). Alternatively: ATP + Xanthosine 5'-phosphate + L-Glutamine + H2O <=> AMP + Diphosphate + GMP + L-Glutamate (R01231, EC 6.3.5.2). Catalysed by GMP synthase (glutamine-hydrolysing): guaA.
3. GMP <=> GDP. ATP + GMP <=> ADP + GDP (R00332, EC 2.7.4.8). Catalysed by guanylate kinase: gmk (CUREO_1305).
4. GDP <=> GTP. ATP + GDP <=> ADP + GTP (R00330, EC 2.7.4.6). Catalysed by nucleoside-diphosphate kinase: ndk (CUREO_0158).

## Adenine ribonucleotide biosynthesis, IMP => ADP,ATP (module M00049, complete in this genome)
1. IMP => N6-(1,2-Dicarboxyethyl)-AMP. GTP + IMP + L-Aspartate <=> GDP + Orthophosphate + N6-(1,2-Dicarboxyethyl)-AMP (R01135, EC 6.3.4.4). Catalysed by adenylosuccinate synthase: purA (CUREO_0496).
2. N6-(1,2-Dicarboxyethyl)-AMP => AMP. N6-(1,2-Dicarboxyethyl)-AMP <=> Fumarate + AMP (R01083, EC 4.3.2.2). Catalysed by adenylosuccinate lyase: purB (CUREO_0042).
3. AMP <=> ADP. ATP + AMP <=> 2 ADP (R00127, EC 2.7.4.3). Catalysed by adenylate kinase: adk (CUREO_0935).
4. ADP <=> ATP. ATP + NDP <=> ADP + Nucleoside triphosphate (R00331, EC 2.7.4.6). Catalysed by nucleoside-diphosphate kinase: ndk.

## Deoxyribonucleotide biosynthesis, ADP/GDP/CDP/UDP => dATP/dGTP/dCTP/dUTP (module M00053, complete in this genome)
1. ADP => dADP. dADP + Thioredoxin disulfide + H2O <=> Thioredoxin + ADP (R02017, EC 1.17.4.1). Catalysed by ribonucleoside-diphosphate reductase alpha chain: nrdA (CUREO_0041); ribonucleoside-diphosphate reductase beta chain: nrdB (CUREO_0035).
2. dADP <=> dATP. ATP + dADP <=> ADP + dATP (R01137, EC 2.7.4.6). Catalysed by nucleoside-diphosphate kinase: ndk.
3. New starting compound: GDP => dGDP. dGDP + Thioredoxin disulfide + H2O <=> GDP + Thioredoxin (R02019, EC 1.17.4.1). Catalysed by ribonucleoside-diphosphate reductase alpha chain: nrdA; ribonucleoside-diphosphate reductase beta chain: nrdB.
4. dGDP <=> dGTP. ATP + dGDP <=> ADP + dGTP (R01857, EC 2.7.4.6). Catalysed by nucleoside-diphosphate kinase: ndk.
5. New starting compound: CDP => dCDP. dCDP + Thioredoxin disulfide + H2O <=> Thioredoxin + CDP (R02024, EC 1.17.4.1). Catalysed by ribonucleoside-diphosphate reductase alpha chain: nrdA; ribonucleoside-diphosphate reductase beta chain: nrdB.
6. dCDP => dCTP. ATP + dCDP <=> ADP + dCTP (R02326, EC 2.7.4.6). Catalysed by nucleoside-diphosphate kinase: ndk.
7. New starting compound: UDP => dUDP. dUDP + Thioredoxin disulfide + H2O <=> Thioredoxin + UDP (R02018, EC 1.17.4.1). Catalysed by ribonucleoside-diphosphate reductase alpha chain: nrdA; ribonucleoside-diphosphate reductase beta chain: nrdB.
8. dUDP => dUTP. ATP + dUDP <=> ADP + dUTP (R02331, EC 2.7.4.6). Catalysed by nucleoside-diphosphate kinase: ndk.

## De novo purine biosynthesis, PRPP + glutamine => IMP (module M00048, partly present)
1. 5-Phospho-alpha-D-ribose 1-diphosphate + L-Glutamine => 5-Phosphoribosylamine. 5-Phosphoribosylamine + Diphosphate + L-Glutamate <=> L-Glutamine + 5-Phospho-alpha-D-ribose 1-diphosphate + H2O (R01072, EC 2.4.2.14). Catalysed by amidophosphoribosyltransferase: purF (CUREO_1664).
2. 5-Phosphoribosylamine => 5'-Phosphoribosylglycinamide. Reaction R04144. No gene is listed for this step.
3. 5'-Phosphoribosylglycinamide => 5'-Phosphoribosyl-N-formylglycinamide. 10-Formyltetrahydrofolate + 5'-Phosphoribosylglycinamide <=> Tetrahydrofolate + 5'-Phosphoribosyl-N-formylglycinamide (R04325, EC 2.1.2.2). Catalysed by phosphoribosylglycinamide formyltransferase 1: purN (CUREO_1575).
4. 5'-Phosphoribosyl-N-formylglycinamide => 2-(Formamido)-N1-(5'-phosphoribosyl)acetamidine. ATP + 5'-Phosphoribosyl-N-formylglycinamide + L-Glutamine + H2O <=> ADP + Orthophosphate + 2-(Formamido)-N1-(5'-phosphoribosyl)acetamidine + L-Glutamate (R04463, EC 6.3.5.3). Catalysed by phosphoribosylformylglycinamidine synthase subunit PurS: purS (CUREO_0907); phosphoribosylformylglycinamidine synthase subunit PurQ / glutaminase: purQ (CUREO_0908); phosphoribosylformylglycinamidine synthase subunit PurL: purL (CUREO_1086).
5. 2-(Formamido)-N1-(5'-phosphoribosyl)acetamidine => Aminoimidazole ribotide. ATP + 2-(Formamido)-N1-(5'-phosphoribosyl)acetamidine <=> ADP + Orthophosphate + Aminoimidazole ribotide (R04208, EC 6.3.3.1). Catalysed by phosphoribosylformylglycinamidine cyclo-ligase: purM (CUREO_0074).
6. Aminoimidazole ribotide => 5-Carboxyamino-1-(5-phospho-D-ribosyl)imidazole. Reaction R07404. No gene is listed for this step.
7. 5-Carboxyamino-1-(5-phospho-D-ribosyl)imidazole <=> 1-(5-Phospho-D-ribosyl)-5-amino-4-imidazolecarboxylate (R07405, EC 5.4.99.18). Catalysed by 5-(carboxyamino)imidazole ribonucleotide mutase: purE (CUREO_0375).
8. 1-(5-Phospho-D-ribosyl)-5-amino-4-imidazolecarboxylate <=> 1-(5'-Phosphoribosyl)-5-amino-4-(N-succinocarboxamide)-imidazole. ATP + 1-(5-Phospho-D-ribosyl)-5-amino-4-imidazolecarboxylate + L-Aspartate <=> ADP + Orthophosphate + 1-(5'-Phosphoribosyl)-5-amino-4-(N-succinocarboxamide)-imidazole (R04591, EC 6.3.2.6). Catalysed by phosphoribosylaminoimidazole-succinocarboxamide synthase: purC (CUREO_0906).
9. 1-(5'-Phosphoribosyl)-5-amino-4-(N-succinocarboxamide)-imidazole <=> 1-(5'-Phosphoribosyl)-5-amino-4-imidazolecarboxamide. 1-(5'-Phosphoribosyl)-5-amino-4-(N-succinocarboxamide)-imidazole <=> Fumarate + 1-(5'-Phosphoribosyl)-5-amino-4-imidazolecarboxamide (R04559, EC 4.3.2.2). Catalysed by adenylosuccinate lyase: purB.
10. 1-(5'-Phosphoribosyl)-5-amino-4-imidazolecarboxamide => 1-(5'-Phosphoribosyl)-5-formamido-4-imidazolecarboxamide. 10-Formyltetrahydrofolate + 1-(5'-Phosphoribosyl)-5-amino-4-imidazolecarboxamide <=> Tetrahydrofolate + 1-(5'-Phosphoribosyl)-5-formamido-4-imidazolecarboxamide (R04560, EC 2.1.2.3). Catalysed by phosphoribosylaminoimidazolecarboxamide formyltransferase / IMP cyclohydrolase: purH (CUREO_1084).
11. 1-(5'-Phosphoribosyl)-5-formamido-4-imidazolecarboxamide <=> IMP. IMP + H2O <=> 1-(5'-Phosphoribosyl)-5-formamido-4-imidazolecarboxamide (R01127, EC 3.5.4.10). Catalysed by phosphoribosylaminoimidazolecarboxamide formyltransferase / IMP cyclohydrolase: purH.

## Adenine ribonucleotide degradation, AMP => Urate (module M00958, partly present)
1. AMP => IMP. Reaction R00181. No gene is listed for this step.
2. IMP => Inosine. IMP + H2O <=> Inosine + Orthophosphate (R01126, EC 3.1.3.5). Catalysed by 5'/3'-nucleotidase: surE (CUREO_1584).
3. From the substrate of step 1: AMP => Adenosine. AMP + H2O <=> Adenosine + Orthophosphate (R00183, EC 3.1.3.5). Catalysed by 5'/3'-nucleotidase: surE.
4. Adenosine => Inosine. Adenosine + H2O <=> Inosine + Ammonia (R01560, EC 3.5.4.4). Catalysed by purine-nucleoside/S-methyl-5'-thioadenosine phosphorylase / adenosine deaminase: CUREO_1310.
5. Inosine <=> Hypoxanthine. Inosine + Orthophosphate <=> Hypoxanthine + alpha-D-Ribose 1-phosphate (R01863, EC 2.4.2.1). Catalysed by purine-nucleoside/S-methyl-5'-thioadenosine phosphorylase / adenosine deaminase: CUREO_1310.
6. Hypoxanthine => Xanthine. Reaction R01768 or R01769. No gene is listed for this step.
7. Xanthine => Urate. Reaction R02103 or R02107. No gene is listed for this step.

## Guanine ribonucleotide degradation, GMP => Urate (module M00959, partly present)
1. GMP => Guanosine. GMP + H2O <=> Guanosine + Orthophosphate (R01227, EC 3.1.3.5). Catalysed by 5'/3'-nucleotidase: surE.
2. Guanosine <=> Guanine. Guanosine + Orthophosphate <=> Guanine + alpha-D-Ribose 1-phosphate (R02147, EC 2.4.2.1). Catalysed by purine-nucleoside/S-methyl-5'-thioadenosine phosphorylase / adenosine deaminase: CUREO_1310.
3. Guanine => Xanthine. Reaction R01676. No gene is listed for this step.
4. Xanthine => Urate. Reaction R02103 or R02107. No gene is listed for this step.

## Further reactions
  D-Ribose 5-phosphate => 5-Phospho-alpha-D-ribose 1-diphosphate. ATP + D-Ribose 5-phosphate <=> AMP + 5-Phospho-alpha-D-ribose 1-diphosphate (R01049, EC 2.7.6.1). Catalysed by ribose-phosphate pyrophosphokinase: prs (CUREO_0293).
  1-(5'-Phosphoribosyl)-5-amino-4-imidazolecarboxamide <=> 5-Amino-4-imidazolecarboxyamide. 1-(5'-Phosphoribosyl)-5-amino-4-imidazolecarboxamide + Diphosphate <=> 5-Amino-4-imidazolecarboxyamide + 5-Phospho-alpha-D-ribose 1-diphosphate (R04378, EC 2.4.2.7). Catalysed by adenine phosphoribosyltransferase: apt (CUREO_1188).
  dAMP <=> dADP. ATP + dAMP <=> ADP + dADP (R01547, EC 2.7.4.3). Catalysed by adenylate kinase: adk.
  dAMP <=> Deoxyadenosine. dAMP + H2O <=> Deoxyadenosine + Orthophosphate (R02088, EC 3.1.3.5). Catalysed by 5'/3'-nucleotidase: surE.
  AMP <=> Adenine. AMP + Diphosphate <=> Adenine + 5-Phospho-alpha-D-ribose 1-diphosphate (R00190, EC 2.4.2.7). Catalysed by adenine phosphoribosyltransferase: apt.
  Adenosine <=> Adenine. Adenosine + Orthophosphate <=> Adenine + alpha-D-Ribose 1-phosphate (R01561, EC 2.4.2.1). Catalysed by purine-nucleoside/S-methyl-5'-thioadenosine phosphorylase / adenosine deaminase: CUREO_1310.
  Xanthine => Xanthosine 5'-phosphate. Xanthosine 5'-phosphate + Diphosphate <=> Xanthine + 5-Phospho-alpha-D-ribose 1-diphosphate (R02142, EC 2.4.2.22). Catalysed by xanthine phosphoribosyltransferase: CUREO_1049.
  Xanthosine 5'-phosphate => Xanthosine. Xanthosine 5'-phosphate + H2O <=> Xanthosine + Orthophosphate (R02719, EC 3.1.3.5). Catalysed by 5'/3'-nucleotidase: surE.
  Urea => HCO3- + Ammonia. Urea + 2 H2O <=> HCO3- + 2 Ammonia (R13420, EC 3.5.1.5). Catalysed by urease subunit alpha: ureC (CUREO_0016); urease subunit beta: ureB2 (CUREO_0015); urease subunit gamma: ureA2 (CUREO_0014).
  ADP => P1,P4-Bis(5'-adenosyl)tetraphosphate. ADP + ATP <=> Orthophosphate + P1,P4-Bis(5'-adenosyl)tetraphosphate (R00126, EC 2.7.7.53). Catalysed by ATP adenylyltransferase: CUREO_0985.
  3',5'-Cyclic AMP => AMP. 3',5'-Cyclic AMP + H2O <=> AMP (R00191, EC 3.1.4.17). Catalysed by 3',5'-cyclic-nucleotide phosphodiesterase: CUREO_0796.
  ATP => dATP. ATP + Formate <=> dATP + CO2 + H2O (R11634, EC 1.1.98.6). Catalysed by ribonucleoside-triphosphate reductase (formate): nrdD2 (CUREO_0038).
  Guanine => GMP. GMP + Diphosphate <=> Guanine + 5-Phospho-alpha-D-ribose 1-diphosphate (R01229, EC 2.4.2.22). Catalysed by xanthine phosphoribosyltransferase: CUREO_1049.
  dGTP => dGMP. dGTP + H2O <=> dGMP + Diphosphate (R01855, EC 3.6.1.-). Catalysed by XTP/dITP diphosphohydrolase: CUREO_0448.
  dGMP <=> Deoxyguanosine. dGMP + H2O <=> Deoxyguanosine + Orthophosphate (R01968, EC 3.1.3.5). Catalysed by 5'/3'-nucleotidase: surE.
  dGMP <=> dGDP. ATP + dGMP <=> ADP + dGDP (R02090, EC 2.7.4.8). Catalysed by guanylate kinase: gmk.
  N6-Succino-2-amino-2'-deoxyadenylate => dZMP. N6-Succino-2-amino-2'-deoxyadenylate <=> dZMP + Fumarate (R12851, EC 4.3.2.2). Catalysed by adenylosuccinate lyase: purB.
  dZMP => dZDP. dZMP + ATP <=> dZDP + ADP (R12852, EC 2.7.4.8). Catalysed by guanylate kinase: gmk.
  dZDP => dZTP. dZDP + ATP <=> dZTP + ADP (R12853, EC 2.7.4.6). Catalysed by nucleoside-diphosphate kinase: ndk.
  GTP => Guanosine 3'-diphosphate 5'-triphosphate. ATP + GTP <=> AMP + Guanosine 3'-diphosphate 5'-triphosphate (R00429, EC 2.7.6.5). Catalysed by GTP diphosphokinase / guanosine-3',5'-bis(diphosphate) 3'-diphosphatase: spoT (CUREO_0944).
  Guanosine 3'-diphosphate 5'-triphosphate <=> Guanosine 3',5'-bis(diphosphate). Guanosine 3'-diphosphate 5'-triphosphate + H2O <=> Guanosine 3',5'-bis(diphosphate) + Orthophosphate (R03409, EC 3.6.1.11, 3.6.1.40). Catalysed by exopolyphosphatase / guanosine-5'-triphosphate,3'-diphosphate pyrophosphatase: CUREO_0364, gppA (CUREO_1429).
  Guanosine 3',5'-bis(diphosphate) <=> GDP. Guanosine 3',5'-bis(diphosphate) + H2O <=> GDP + Diphosphate (R00336, EC 3.1.7.2). Catalysed by GTP diphosphokinase / guanosine-3',5'-bis(diphosphate) 3'-diphosphatase: spoT.
  3',5'-Cyclic GMP => GMP. 3',5'-Cyclic GMP + H2O <=> GMP (R01234, EC 3.1.4.17). Catalysed by 3',5'-cyclic-nucleotide phosphodiesterase: CUREO_0796.
  GTP => dGTP. GTP + Formate <=> dGTP + CO2 + H2O (R11633, EC 1.1.98.6). Catalysed by ribonucleoside-triphosphate reductase (formate): nrdD2.
  IDP <=> ITP. ATP + IDP <=> ADP + ITP (R00722, EC 2.7.4.6). Catalysed by nucleoside-diphosphate kinase: ndk.
  ITP => IMP. ITP + H2O <=> IMP + Diphosphate (R00720, EC 3.6.1.66). Catalysed by XTP/dITP diphosphohydrolase: CUREO_0448.
  alpha-D-Ribose 1-phosphate <=> D-Ribose 5-phosphate (R01057, EC 5.4.2.2). Catalysed by phosphomannomutase / phosphoglucomutase: CUREO_0708.
  XTP => Xanthosine 5'-phosphate. XTP + H2O <=> Xanthosine 5'-phosphate + Diphosphate (R02720, EC 3.6.1.66). Catalysed by XTP/dITP diphosphohydrolase: CUREO_0448.
  dIDP <=> dITP. ATP + dIDP <=> ADP + dITP (R03530, EC 2.7.4.6). Catalysed by nucleoside-diphosphate kinase: ndk.
  dITP => 2'-Deoxyinosine 5'-phosphate. dITP + H2O <=> 2'-Deoxyinosine 5'-phosphate + Diphosphate (R03531, EC 3.6.1.66). Catalysed by XTP/dITP diphosphohydrolase: CUREO_0448.
  3'-AMP => Adenosine. 3'-AMP + H2O <=> Adenosine + Orthophosphate (R01562, EC 3.1.3.6). Catalysed by 5'/3'-nucleotidase: surE.
  Guanosine 3'-phosphate => Guanosine. Guanosine 3'-phosphate + H2O <=> Guanosine + Orthophosphate (R02148, EC 3.1.3.6). Catalysed by 5'/3'-nucleotidase: surE.
  Sulfate => Adenylyl sulfate. ATP + Sulfate <=> Diphosphate + Adenylyl sulfate (R00529, EC 2.7.7.4). Catalysed by sulfate adenylyltransferase: sat (CUREO_0565).
  Adenylyl sulfate => P1,P4-Bis(5'-adenosyl)tetraphosphate. Adenylyl sulfate + ATP <=> Sulfate + P1,P4-Bis(5'-adenosyl)tetraphosphate (R01618, EC 2.7.7.53). Catalysed by ATP adenylyltransferase: CUREO_0985.

## Modules complete in this genome
  Adenine ribonucleotide biosynthesis, IMP => ADP,ATP (M00049)
  Guanine ribonucleotide biosynthesis, IMP => GDP,GTP (M00050)
  Deoxyribonucleotide biosynthesis, ADP/GDP/CDP/UDP => dATP/dGTP/dCTP/dUTP (M00053)
  PRPP biosynthesis, ribose-5P => PRPP (M00005)
